Sinorhizobium fredii CCBAU45436 (CarolinSchulte/bacteroid-metabolism): genome-scale metabolic model of Ensifer fredii
File iCC541_ECM.xml in the GitHub repository CarolinSchulte/bacteroid-metabolism.

The model has 542 reactions, 509 metabolites and 540 genes. Metabolites by compartment: cytosol 485, extracellular space 24.

Subsystems (reactions, genes):
- Purine Metabolism: 47, 36
- Pyrimidine Metabolism: 39, 35
- Fatty Acid Biosynthesis: 38, 20
- Fatty Acid Metabolism: 28, 17
- Phenylalanine Tyrosine Tryptophan Biosynthesis: 24, 28
- Exchange: 23, 0
- Glycolysis / Gluconeogenesis: 22, 27
- Glycine, Serine, and Threonine Metabolism: 22, 37
- Transport: 21, 30
- Porphyrin and Chlorophyll Metabolism: 20, 17
- Valine, Leucine and Isoleucine Biosynthesis: 18, 16
- Alanine, Aspartate and Glutamate metabolism: 16, 23
- Cysteine and Methionine Metabolism: 15, 16
- Histidine Metabolism: 14, 20
- Nicotinate and Nicotinamide: 13, 17
- Vitamin B6 Metabolism: 13, 12
- Arginine and Proline Metabolism: 12, 23
- Pantothenate and CoA Biosynthesis: 12, 11
- Pentose Phosphate Pathway: 11, 11
- Terpenoid Backbone Biosynthesis: 10, 7
- Riboflavin Metabolism: 10, 6
- Arginine biosynthesis: 10, 14
- Lysine Biosynthesis: 10, 10
- TCA Cycle: 8, 9
- Nitrogen Metabolism: 7, 13
- Inositol Phosphate Metabolism: 7, 11
- Oxidative Phosphorylation: 6, 51
- One carbon pool by folate: 6, 13
- Folate Biosynthesis: 6, 6
- Sulfur Metabolism; Purine Metabolism: 6, 11
- Glutathione Metabolism: 6, 5
- Sulfur Metabolism: 6, 8
- Thiamin Metabolism: 5, 5
- Reactions with no subsystem: 5, 0
- Transport; Symbiosis: 3, 0
- PHB synthesis: 3, 3
- Sulfur Metabolism; Symbiosis: 2, 2
- Alanine, Aspartate and Glutamate metabolism; Pyrimidine Metabolism: 2, 4
- Valine, Leucine and Isoleucine Degradation: 2, 2
- PHB synthesis; Valine, leucine and isoleucine degradation; Butanoate metabolism: 2, 1
- Arginine biosynthesis; Alanine, aspartate and glutamate metabolism: 2, 2
- Sink: 2, 0
- Nitrogen Metabolism; Symbiosis: 1, 9
- Arginine biosynthesis; Arginine and Proline Metabolism: 1, 1
- Aminoacyl-tRNA biosynthesis: 1, 1
- Symbiosis: 1, 0
- PHB synthesis; Butanoate metabolism; Glyoxylate and dicarboxylate metabolism: 1, 1
- PHB synthesis; Butanoate metabolism: 1, 0
- Pyruvate metabolism: 1, 1
- Glycogen synthesis: 1, 0